Phenylacetate degradation in Streptomyces coryli

Class: Aromatic compound metabolism. Proteins placed by automatic annotation (unreviewed entries).

Member: phenylacetate--CoA ligase (EC 6.2.1.30). Genes: paaF (G5C51_10785, A0A6G4TY60)
  2-phenylacetate + ATP + CoA = phenylacetyl-CoA + AMP + diphosphate [RHEA:20956]
